Transport, periplasmatic in Enterobacter asburiae LF7a (part 1 of 3)
Subsystem of AGORA2 Enterobacter asburiae LF7a, a genome-scale metabolic model of Enterobacter asburiae LF7a, version 2.01. It holds 453 reactions.

reaction | equation | compartment | EC | gene rule | PMID
26DAP_Mtex: meso-2,6-Diaminoheptanedioate diffusion extracellular to periplasm | meso-2,6-Diaminoheptanedioate [extracellular space] ⇌ meso-2,6-Diaminoheptanedioate [periplasm] | several | - | - | -
26DAPt2rpp: meso-2,6-Diaminoheptanedioate transport via proton symport, reversible, periplasmatic | meso-2,6-Diaminoheptanedioate [periplasm] + H+ [periplasm] ⇌ meso-2,6-Diaminoheptanedioate [cytosol] + H+ [cytosol] | several | - | - | -
2DDGLCNtex: 2-Dehydro-3-deoxy-D-gluconate diffusion extracellular to periplasm | 2-Dehydro-3-deoxy-D-gluconate [extracellular space] ⇌ 2-Dehydro-3-deoxy-D-gluconate [periplasm] | several | - | - | -
DDGLCNt2rpp: 2-dehydro-3-deoxy-D-gluconate transport via proton symport, reversible, periplasmatic | 2-Dehydro-3-deoxy-D-gluconate [periplasm] + H+ [periplasm] ⇌ 2-Dehydro-3-deoxy-D-gluconate [cytosol] + H+ [cytosol] | several | - | - | -
2DMMQ8tex: 2-Demethylmenaquinone 8 diffusion extracellular to periplasm | 2-Demethylmenaquinone 8 [extracellular space] ⇌ 2-Demethylmenaquinone 8 [periplasm] | several | - | - | -
2DMMQ8abcpp: 2-Demethylmenaquinone 8 uptake via ABC transporter, periplasmatic | 2-Demethylmenaquinone 8 [periplasm] + ATP [cytosol] + H2O [cytosol] → 2-Demethylmenaquinone 8 [cytosol] + ADP [cytosol] + H+ [cytosol] + phosphate [cytosol] | several | - | - | -
34DHPHAtex: (3,4-dihydroxyphenyl)acetate diffusion extracellular to periplasm | (3,4-dihydroxyphenyl)acetate [extracellular space] ⇌ (3,4-dihydroxyphenyl)acetate [periplasm] | several | - | - | -
34DHPHAt2rpp: (3,4-dihydroxyphenyl)acetate transport in via proton symport reversible, periplasmatic | (3,4-dihydroxyphenyl)acetate [periplasm] + H+ [periplasm] ⇌ (3,4-dihydroxyphenyl)acetate [cytosol] + H+ [cytosol] | several | - | - | -
34DHPHEtex: L-dopa diffusion extracellular to periplasm | L-dopa [extracellular space] ⇌ L-dopa [periplasm] | several | - | - | -
34DHPHEt2pp: L-Dopa transport in via proton symport, periplasmatic | L-dopa [periplasm] + H+ [periplasm] → L-dopa [cytosol] + H+ [cytosol] | several | - | - | -
DOPA34DHPHEtpp: L-Dopa/Dopamine antiport, periplasmatic | L-dopa [periplasm] + Dopamine [cytosol] ⇌ L-dopa [cytosol] + Dopamine [periplasm] | several | - | - | -
DOPAtex: Dopamine diffusion extracellular to periplasm | Dopamine [extracellular space] ⇌ Dopamine [periplasm] | several | - | - | -
3HPHACtex: 3-Hydroxyphenylacetate diffusion extracellular to periplasm | 3-Hydroxyphenylacetate [extracellular space] ⇌ 3-Hydroxyphenylacetate [periplasm] | several | - | - | -
33HPHACt2rpp: 3-Hydroxyphenylacetate transport in via proton symport reversible, periplasmatic | 3-Hydroxyphenylacetate [periplasm] + H+ [periplasm] ⇌ 3-Hydroxyphenylacetate [cytosol] + H+ [cytosol] | several | - | - | -
3MOPtex: 3-methyl-2-oxopentanoate diffusion extracellular to periplasm | 3-methyl-2-oxopentanoate [extracellular space] ⇌ 3-methyl-2-oxopentanoate [periplasm] | several | - | - | -
3MOPt2rpp: 3-Methyl-2-oxopentanoate transport via proton symport reversible, periplasmatic | 3-methyl-2-oxopentanoate [periplasm] + H+ [periplasm] ⇌ 3-methyl-2-oxopentanoate [cytosol] + H+ [cytosol] | several | - | - | -
4ABZtex: 4-Aminobenzoate diffusion extracellular to periplasm | 4-Aminobenzoate [extracellular space] ⇌ 4-Aminobenzoate [periplasm] | several | - | - | -
4ABZt2pp: 4-aminobenzoic acid transport via proton symport, periplasmatic | 4-Aminobenzoate [periplasm] + H+ [periplasm] → 4-Aminobenzoate [cytosol] + H+ [cytosol] | several | - | - | -
4HOXPACDtex: (4-hydroxyphenyl)acetaldehyde diffusion extracellular to periplasm | (4-hydroxyphenyl)acetaldehyde [extracellular space] ⇌ (4-hydroxyphenyl)acetaldehyde [periplasm] | several | - | - | -
4HOXPACDt2rpp: (4-hydroxyphenyl)acetaldehyde transport in via proton symport reversible, periplasmatic | (4-hydroxyphenyl)acetaldehyde [periplasm] + H+ [periplasm] ⇌ (4-hydroxyphenyl)acetaldehyde [cytosol] + H+ [cytosol] | several | - | - | -
5ASAtex: 5-aminosalicylic acid (Mesalamine) diffusion extracellular to periplasm | 5-Aminosalicylic Acid (Mesalamine) [extracellular space] ⇌ 5-Aminosalicylic Acid (Mesalamine) [periplasm] | several | - | - | -
5ASAppp: 5-aminosalicylic acid permease, periplasmatic | 5-Aminosalicylic Acid (Mesalamine) [periplasm] ⇌ 5-Aminosalicylic Acid (Mesalamine) [cytosol] | several | - | - | -
5FURAtex: 5-Fluorouracil diffusion extracellular to periplasm | 5-Fluorouracil [extracellular space] ⇌ 5-Fluorouracil [periplasm] | several | - | - | -
5FURAtpp: 5-Fluorouracil transport via Faciliated Diffusion, periplasmatic | 5-Fluorouracil [periplasm] ⇌ 5-Fluorouracil [cytosol] | several | - | - | -
5HTRPtex: 5-hydroxy-L-tryptophan diffusion extracellular to periplasm | 5-hydroxy-L-tryptophan [extracellular space] ⇌ 5-hydroxy-L-tryptophan [periplasm] | several | - | - | -
5HTRPt2pp: L-Dopa transport in via proton symport, periplasmatic | 5-hydroxy-L-tryptophan [periplasm] + H+ [periplasm] → 5-hydroxy-L-tryptophan [cytosol] + H+ [cytosol] | several | - | - | -
5MTAtex: 5-Methylthioadenosine diffusion extracellular to periplasm | 5-Methylthioadenosine [extracellular space] ⇌ 5-Methylthioadenosine [periplasm] | several | - | - | -
5MTAtepp: Transport of 5-S-Methyl-5-Thioadenosine, periplasmatic | 5-Methylthioadenosine [periplasm] ⇌ 5-Methylthioadenosine [cytosol] | several | - | - | -
7A_CZPtex: 7-Aminoclonazepam diffusion extracellular to periplasm | 7-Aminoclonazepam [extracellular space] ⇌ 7-Aminoclonazepam [periplasm] | several | - | - | -
AC5ASAppp: N-Acetyl-5-Aminosalicylic Acid permease, periplasmatic | N-Acetyl-5-Aminosalicylic Acid [cytosol] ⇌ N-Acetyl-5-Aminosalicylic Acid [periplasm] | several | - | - | -
AC5ASAtex: N-Acetyl-5-Aminosalicylic Acid diffusion extracellular to periplasm | N-Acetyl-5-Aminosalicylic Acid [extracellular space] ⇌ N-Acetyl-5-Aminosalicylic Acid [periplasm] | several | - | - | -
ACALDtex: acetaldehyde diffusion extracellular to periplasm | Acetaldehyde [extracellular space] ⇌ Acetaldehyde [periplasm] | several | - | - | -
ACALDtpp: Acetaldehyde Reversible Transport, periplasmatic | Acetaldehyde [periplasm] ⇌ Acetaldehyde [cytosol] | several | - | - | -
ACGAMtex: N-acetyl-D-glucosamine diffusion extracellular to periplasm | N-acetyl-D-glucosamine [extracellular space] ⇌ N-acetyl-D-glucosamine [periplasm] | several | - | - | -
ACGAMt2pp: N-acetylglucosamine transport via proton symport irreversible, periplasmatic | N-acetyl-D-glucosamine [periplasm] + H+ [periplasm] → N-acetyl-D-glucosamine [cytosol] + H+ [cytosol] | several | - | - | -
ACGAptspp: N-Acetyl-D-glucosamine transport via PEP:Pyr PTS, periplasmatic | N-acetyl-D-glucosamine [periplasm] + Phosphoenolpyruvate [cytosol] → N-acetyl-D-glucosamine 6-phosphate(2-) [cytosol] + Pyruvate [cytosol] | several | - | - | -
ACISNZDppp: N-Acetylisoniazid permease, periplasmatic | N-Acetylisoniazid [cytosol] ⇌ N-Acetylisoniazid [periplasm] | several | - | - | -
ACISNZDtex: N-Acetylisoniazid diffusion extracellular to periplasm | N-Acetylisoniazid [extracellular space] ⇌ N-Acetylisoniazid [periplasm] | several | - | - | -
ACTN_Rtex: (R)-Acetoin diffusion extracellular to periplasm | (R)-Acetoin [extracellular space] ⇌ (R)-Acetoin [periplasm] | several | - | - | -
ACTNdiffpp: R acetoin diffusion, periplasmatic | (R)-Acetoin [periplasm] ⇌ (R)-Acetoin [cytosol] | several | - | - | -
ACtex: acetate diffusion extracellular to periplasm | Acetate [extracellular space] ⇌ Acetate [periplasm] | several | - | - | -
ACtrpp: acetate transporter, periplasmatic | Acetate [periplasm] ⇌ Acetate [cytosol] | several | - | - | -
ADNtex: Adenosine diffusion extracellular to periplasm | Adenosine [extracellular space] ⇌ Adenosine [periplasm] | several | - | - | -
ADNCNT3tcpp: Adenosine Transport Cnt3, periplasmatic | Adenosine [periplasm] + H+ [periplasm] ⇌ Adenosine [cytosol] + H+ [cytosol] | several | - | - | -
ADOCBLtex: Adenosylcobalamin diffusion extracellular to periplasm | Adenosylcobalamin [extracellular space] ⇌ Adenosylcobalamin [periplasm] | several | - | - | -
ADOCBLabcpp: Adenosylcobalamin transport via ABC system, periplasmatic | Adenosylcobalamin [periplasm] + ATP [cytosol] + H2O [cytosol] → Adenosylcobalamin [cytosol] + ADP [cytosol] + H+ [cytosol] + phosphate [cytosol] | several | - | - | -
AKGtex: 2-Oxoglutarate diffusion extracellular to periplasm | 2-Oxoglutarate [extracellular space] ⇌ 2-Oxoglutarate [periplasm] | several | - | - | -
AKGt2rpp: 2-oxoglutarate reversible transport via symport, periplasmatic | 2-Oxoglutarate [periplasm] + H+ [periplasm] ⇌ 2-Oxoglutarate [cytosol] + H+ [cytosol] | several | - | - | -
ALAASPtex: L-alanyl-L-aspartate diffusion extracellular to periplasm | L-alanyl-L-aspartate [extracellular space] ⇌ L-alanyl-L-aspartate [periplasm] | several | - | - | -
ALAASPabcpp: L-alanyl-L-aspartate transport via ABC system, periplasmatic | L-alanyl-L-aspartate [periplasm] + ATP [cytosol] + H2O [cytosol] → ADP [cytosol] + L-alanyl-L-aspartate [cytosol] + H+ [cytosol] + phosphate [cytosol] | several | - | - | -
ALAGLNtex: L-alanyl-L-glutamine diffusion extracellular to periplasm | L-alanyl-L-glutamine [extracellular space] ⇌ L-alanyl-L-glutamine [periplasm] | several | - | - | -
ALAGLNabcpp: L-alanyl-L-glutamine transport via ABC system, periplasmatic | L-alanyl-L-glutamine [periplasm] + ATP [cytosol] + H2O [cytosol] → ADP [cytosol] + L-alanyl-L-glutamine [cytosol] + H+ [cytosol] + phosphate [cytosol] | several | - | - | -
ALAGLUtex: L-alanyl-L-glutamate diffusion extracellular to periplasm | L-alanyl-L-glutamate [extracellular space] ⇌ L-alanyl-L-glutamate [periplasm] | several | - | - | -
ALAGLUabcpp: L-alanyl-L-glutamate transport via ABC system, periplasmatic | L-alanyl-L-glutamate [periplasm] + ATP [cytosol] + H2O [cytosol] → ADP [cytosol] + L-alanyl-L-glutamate [cytosol] + H+ [cytosol] + phosphate [cytosol] | several | - | - | -
ALAGLYtex: L-alanylglycine diffusion extracellular to periplasm | L-alanylglycine [extracellular space] ⇌ L-alanylglycine [periplasm] | several | - | - | -
ALAGLYabcpp: L-alanylglycine transport via ABC system, periplasmatic | L-alanylglycine [periplasm] + ATP [cytosol] + H2O [cytosol] → ADP [cytosol] + L-alanylglycine [cytosol] + H+ [cytosol] + phosphate [cytosol] | several | - | - | -
ALAHIStex: L-alanyl-L-histidine diffusion extracellular to periplasm | L-alanyl-L-histidine [extracellular space] ⇌ L-alanyl-L-histidine [periplasm] | several | - | - | -
ALAHISabcpp: L-alanyl-L-histidine transport via ABC system, periplasmatic | L-alanyl-L-histidine [periplasm] + ATP [cytosol] + H2O [cytosol] → ADP [cytosol] + L-alanyl-L-histidine [cytosol] + H+ [cytosol] + phosphate [cytosol] | several | - | - | -
ALALEUtex: L-alanyl-L-leucine diffusion extracellular to periplasm | L-alanyl-L-leucine [extracellular space] ⇌ L-alanyl-L-leucine [periplasm] | several | - | - | -
ALALEUabcpp: L-alanyl-L-leucine transport via ABC system, periplasmatic | L-alanyl-L-leucine [periplasm] + ATP [cytosol] + H2O [cytosol] → ADP [cytosol] + L-alanyl-L-leucine [cytosol] + H+ [cytosol] + phosphate [cytosol] | several | - | - | -
ALATHRtex: L-alanyl-L-threonine diffusion extracellular to periplasm | L-alanyl-L-threonine [extracellular space] ⇌ L-alanyl-L-threonine [periplasm] | several | - | - | -
ALATHRabcpp: L-alanyl-L-threonine transport via ABC system, periplasmatic | L-alanyl-L-threonine [periplasm] + ATP [cytosol] + H2O [cytosol] → ADP [cytosol] + L-alanyl-L-threonine [cytosol] + H+ [cytosol] + phosphate [cytosol] | several | - | - | -
ALA_Dtex: D-alanine diffusion extracellular to periplasm | D-alanine [extracellular space] ⇌ D-alanine [periplasm] | several | - | - | -
DALAt2rpp: D-Alanine Transport via Proton Symport, periplasmatic | D-alanine [periplasm] + H+ [periplasm] ⇌ D-alanine [cytosol] + H+ [cytosol] | several | - | - | -
ALA_Ltex: L-alanine diffusion extracellular to periplasm | L-alanine [extracellular space] ⇌ L-alanine [periplasm] | several | - | - | -
ALAPAT4tepp: Transport of Alanine via Pat4, periplasmatic | L-alanine [periplasm] ⇌ L-alanine [cytosol] | several | - | - | -
ALAt2pp: L-alanine transport in via proton symport, periplasmatic | L-alanine [periplasm] + H+ [periplasm] → L-alanine [cytosol] + H+ [cytosol] | several | - | - | -
ALLTNtex: Allantoin diffusion extracellular to periplasm | Allantoin [extracellular space] ⇌ Allantoin [periplasm] | several | - | - | -
ALLTNt2rpp: Allatoin transport in via proton symport, periplasmatic | Allantoin [periplasm] + H+ [periplasm] ⇌ Allantoin [cytosol] + H+ [cytosol] | several | - | - | -
ANZPtex: 7-Amino Nitrozepam diffusion extracellular to periplasm | 7-Amino Nitrozepam [extracellular space] ⇌ 7-Amino Nitrozepam [periplasm] | several | - | - | -
ARAB_Ltex: L-arabinose diffusion extracellular to periplasm | L-arabinose [extracellular space] ⇌ L-arabinose [periplasm] | several | - | - | -
ARBabcpp: L-arabinose transport via ABC system, periplasmatic | L-arabinose [periplasm] + ATP [cytosol] + H2O [cytosol] → ADP [cytosol] + L-arabinose [cytosol] + H+ [cytosol] + phosphate [cytosol] | several | 3.6.3.17 | - | -
ARBt2rpp: L-arabinose transport via proton symport, periplasmatic | L-arabinose [periplasm] + H+ [periplasm] ⇌ L-arabinose [cytosol] + H+ [cytosol] | several | - | - | -
ARBTtex: Arbutin diffusion extracellular to periplasm | Arbutin [extracellular space] ⇌ Arbutin [periplasm] | several | - | - | -
ARBTptspp: arbutin transport via PEP:Pyr PTS, periplasmatic | Arbutin [periplasm] + Phosphoenolpyruvate [cytosol] → Arbutin 6-phosphate [cytosol] + Pyruvate [cytosol] | several | - | - | -
ARG_Ltex: L-arginine diffusion extracellular to periplasm | L-arginine [extracellular space] ⇌ L-arginine [periplasm] | several | - | - | -
r1667pp: Y+Lat2 Utilized Transport, periplasmatic | L-arginine [periplasm] + Ornithine [cytosol] ⇌ L-arginine [cytosol] + Ornithine [periplasm] | several | - | - | -
ORNabcpp: ornithine transport via ABC system, periplasmatic | ATP [cytosol] + H2O [cytosol] + Ornithine [periplasm] → ADP [cytosol] + H+ [cytosol] + Ornithine [cytosol] + phosphate [cytosol] | several | 3.6.3.21 | - | -
PTRCORNt7pp: putrescine/ornithine antiporter, periplasmatic | Ornithine [cytosol] + Putrescine [periplasm] ⇌ Ornithine [periplasm] + Putrescine [cytosol] | several | - | - | -
ORNtex: Ornithine diffusion extracellular to periplasm | Ornithine [extracellular space] ⇌ Ornithine [periplasm] | several | - | - | -
PTRCtex2pp: putrescine excretion (cytosol to extracellular), periplasmatic | Putrescine [cytosol] → Putrescine [periplasm] | several | - | - | -
PTRCabcpp: Putrescine-ABC transport, periplasmatic | ATP [cytosol] + H2O [cytosol] + Putrescine [periplasm] → ADP [cytosol] + H+ [cytosol] + phosphate [cytosol] + Putrescine [cytosol] | several | 3.6.3.31 | - | -
PTRCt2pp: putrescine transport in via proton symport, periplasmatic | H+ [periplasm] + Putrescine [periplasm] → H+ [cytosol] + Putrescine [cytosol] | several | - | - | -
PTRCtex: Putrescine diffusion extracellular to periplasm | Putrescine [extracellular space] ⇌ Putrescine [periplasm] | several | - | - | -
ASP_Ltex: L-aspartate diffusion extracellular to periplasm | L-aspartate [extracellular space] ⇌ L-aspartate [periplasm] | several | - | - | -
ASPabcpp: L-aspartate transport via ABC system, periplasmatic | L-aspartate [periplasm] + ATP [cytosol] + H2O [cytosol] → ADP [cytosol] + L-aspartate [cytosol] + H+ [cytosol] + phosphate [cytosol] | several | 3.6.3.21 | - | -
ASPt2_3pp: L-asparate transport via proton symport (3 H), periplasmatic | L-aspartate [periplasm] + 3 H+ [periplasm] → L-aspartate [cytosol] + 3 H+ [cytosol] | several | - | - | -
ASPt2pp: L-aspartate transport in via proton symport, periplasmatic | L-aspartate [periplasm] + H+ [periplasm] → L-aspartate [cytosol] + H+ [cytosol] | several | - | - | -
BTD_RRtex: R 2 3 Butanediol diffusion extracellular to periplasm | R R 2 3 Butanediol [extracellular space] ⇌ R R 2 3 Butanediol [periplasm] | several | - | - | -
BTDt1_RRpp: R R butanediol transport inout via diffusion reversible, periplasmatic | R R 2 3 Butanediol [cytosol] ⇌ R R 2 3 Butanediol [periplasm] | several | - | - | -
BTNtex: Biotin diffusion extracellular to periplasm | Biotin [extracellular space] ⇌ Biotin [periplasm] | several | - | - | -
BTNT5rpp: Biotin uptake via permease (reversible), periplasmatic | Biotin [periplasm] ⇌ Biotin [cytosol] | several | - | - | -
BUTSO3tex: butanesulfonate diffusion extracellular to periplasm | butanesulfonate [extracellular space] ⇌ butanesulfonate [periplasm] | several | - | - | -
BUTSO3abcpp: butanesulfonate transport via ABC system, periplasmatic | ATP [cytosol] + butanesulfonate [periplasm] + H2O [cytosol] → ADP [cytosol] + butanesulfonate [cytosol] + H+ [cytosol] + phosphate [cytosol] | several | - | - | -
CA2tex: calcium(2+) diffusion extracellular to periplasm | calcium(2+) [extracellular space] ⇌ calcium(2+) [periplasm] | several | 3.6.3.8 | - | -
CAt4ipp: Calcium transport via proton antiport, irreversible, periplasmatic | calcium(2+) [periplasm] + H+ [cytosol] → calcium(2+) [cytosol] + H+ [periplasm] | several | - | - | -
CBL1tex: Cob(I)alamin diffusion extracellular to periplasm | Cob(I)alamin [extracellular space] ⇌ Cob(I)alamin [periplasm] | several | - | - | -
CBL1abcpp: Cob(1)alamin transport via ABC system, periplasmatic | ATP [cytosol] + Cob(I)alamin [periplasm] + H2O [cytosol] → ADP [cytosol] + Cob(I)alamin [cytosol] + H+ [cytosol] + phosphate [cytosol] | several | 3.6.3.33 | - | -
CBL2tex: Cob(II)alamin diffusion extracellular to periplasm | Cob(II)alamin [extracellular space] ⇌ Cob(II)alamin [periplasm] | several | - | - | -
CBL2abcpp: Cob(II)alamin transport via ABC system, periplasmatic | ATP [cytosol] + Cob(II)alamin [periplasm] + H2O [cytosol] → ADP [cytosol] + Cob(II)alamin [cytosol] + H+ [cytosol] + phosphate [cytosol] | several | - | - | -
CD2abc1pp: cadmium transport out via ABC system, periplasmatic | ATP [cytosol] + Cadmium [cytosol] + H2O [cytosol] → ADP [cytosol] + Cadmium [periplasm] + H+ [cytosol] + phosphate [cytosol] | several | - | - | -
CD2tex: Cadmium diffusion extracellular to periplasm | Cadmium [extracellular space] ⇌ Cadmium [periplasm] | several | - | - | -
CELLBtex: cellobiose diffusion extracellular to periplasm | cellobiose [extracellular space] ⇌ cellobiose [periplasm] | several | - | - | -
CELBptspp: cellobiose transport via PEPPyr PTS, periplasmatic | cellobiose [periplasm] + Phosphoenolpyruvate [cytosol] → 6-Phospho-beta-D-glucosyl-(1,4)-D-glucose [cytosol] + Pyruvate [cytosol] | several | - | - | -
CGLYtex: L-cysteinylglycine diffusion extracellular to periplasm | L-cysteinylglycine [extracellular space] ⇌ L-cysteinylglycine [periplasm] | several | - | - | -
CGLYabcpp: L-cysteinylglycine transport via ABC system, periplasmatic | ATP [cytosol] + L-cysteinylglycine [periplasm] + H2O [cytosol] → ADP [cytosol] + L-cysteinylglycine [cytosol] + H+ [cytosol] + phosphate [cytosol] | several | - | - | -
CHLPHNCLtex: Chloramphenicol diffusion extracellular to periplasm | Chloramphenicol [extracellular space] ⇌ Chloramphenicol [periplasm] | several | - | - | -
CITtex: Citrate diffusion extracellular to periplasm | Citrate [extracellular space] ⇌ Citrate [periplasm] | several | - | - | -
CITt2pp: citrate transport in via proton symport, periplasmatic | Citrate [periplasm] + H+ [periplasm] → Citrate [cytosol] + H+ [cytosol] | several | - | - | -
CITt7pp: Citrate transport via succinate antiport, periplasmatic | Citrate [periplasm] + Succinate [cytosol] ⇌ Citrate [cytosol] + Succinate [periplasm] | several | - | - | -
SUCCt2_3pp: Succintate transport via proton symport (3 H), periplasmatic | 3 H+ [periplasm] + Succinate [periplasm] → 3 H+ [cytosol] + Succinate [cytosol] | several | - | - | -
SUCCt2rpp: succinate transport via proton symport, periplasmatic | H+ [periplasm] + Succinate [periplasm] ⇌ H+ [cytosol] + Succinate [cytosol] | several | - | - | -
SUCCtex: Succinate diffusion extracellular to periplasm | Succinate [extracellular space] ⇌ Succinate [periplasm] | several | - | - | -
FEDCabcpp: iron (III) dicitrate transport via ABC system, periplasmatic | ATP [cytosol] + 2 Citrate [periplasm] + Fe3+ [periplasm] + H2O [cytosol] → ADP [cytosol] + 2 Citrate [cytosol] + Fe3+ [cytosol] + H+ [cytosol] + phosphate [cytosol] | several | - | - | -
CLtex: Chloride diffusion extracellular to periplasm | Chloride [extracellular space] ⇌ Chloride [periplasm] | several | - | - | -
r2137pp: Major Facilitator(MFS) TCDB:2.A.1.14.6, periplasmatic | Chloride [periplasm] ⇌ Chloride [cytosol] | several | - | - | -
CO2tex: carbon dioxide diffusion extracellular to periplasm | CO2 [extracellular space] ⇌ CO2 [periplasm] | several | - | - | -
CO2tpp: CO2 Transporter via Diffusion, periplasmatic | CO2 [periplasm] ⇌ CO2 [cytosol] | several | - | - | -
COBALT2tex: Co2+ diffusion extracellular to periplasm | Co2+ [extracellular space] ⇌ Co2+ [periplasm] | several | - | - | -
COBALTt5pp: cobalt transport in/out via permease (no H+), periplasmatic | Co2+ [cytosol] ⇌ Co2+ [periplasm] | several | - | - | -
CSNtex: cytosine diffusion extracellular to periplasm | cytosine [extracellular space] ⇌ cytosine [periplasm] | several | - | - | -
CSNt6pp: cytosine transport inout via proton symporter, periplasmatic | cytosine [periplasm] + H+ [periplasm] ⇌ cytosine [cytosol] + H+ [cytosol] | several | - | - | -
CU2tex: Cu2+ diffusion extracellular to periplasm | Cu2+ [extracellular space] ⇌ Cu2+ [periplasm] | several | - | - | -
Cuabcpp: Copper transport via ABC system, periplasmatic | ATP [cytosol] + Cu2+ [periplasm] + H2O [cytosol] → ADP [cytosol] + Cu2+ [cytosol] + H+ [cytosol] + phosphate [cytosol] | several | - | - | -
Cut1pp: Copper export via ATPase, periplasmatic | ATP [cytosol] + Cu2+ [cytosol] + H2O [cytosol] → ADP [cytosol] + Cu2+ [periplasm] + H+ [cytosol] + phosphate [cytosol] | several | - | - | -
CYTDtex: Cytidine diffusion extracellular to periplasm | Cytidine [extracellular space] ⇌ Cytidine [periplasm] | several | - | - | -
CYTDt2rpp: Cytidine Transport in via Proton Symport, Reversible, periplasmatic | Cytidine [periplasm] + H+ [periplasm] ⇌ Cytidine [cytosol] + H+ [cytosol] | several | - | - | -
CZPtex: Clonazepam diffusion extracellular to periplasm | Clonazepam [extracellular space] ⇌ Clonazepam [periplasm] | several | - | - | -
DAD_2tex: 2-deoxyadenosine diffusion extracellular to periplasm | 2-deoxyadenosine [extracellular space] ⇌ 2-deoxyadenosine [periplasm] | several | - | - | -
DADNt2rpp: deoxyadenosine transport in via proton symport reversible, periplasmatic | 2-deoxyadenosine [periplasm] + H+ [periplasm] ⇌ 2-deoxyadenosine [cytosol] + H+ [cytosol] | several | - | - | -
DCYTtex: Deoxycytidine diffusion extracellular to periplasm | Deoxycytidine [extracellular space] ⇌ Deoxycytidine [periplasm] | several | - | - | -
DCYTt2rpp: deoxycytidine transport in via proton symport reversible, periplasmatic | Deoxycytidine [periplasm] + H+ [periplasm] ⇌ Deoxycytidine [cytosol] + H+ [cytosol] | several | - | - | -
DFDCYTDtex: Gemcitabine diffusion extracellular to periplasm | Gemcitabine [extracellular space] ⇌ Gemcitabine [periplasm] | several | - | - | -
DFDCYTDDepp: Cytidine Deaminase (Gemcitabine), periplasmatic | Gemcitabine + H2O + H+ → 2,2-Difluorodeoxyuridine + Ammonium | periplasm | - | - | -
DFDURItex: 2,2-Difluorodeoxyuridine diffusion extracellular to periplasm | 2,2-Difluorodeoxyuridine [extracellular space] ⇌ 2,2-Difluorodeoxyuridine [periplasm] | several | - | - | -
DGSNtex: Deoxyguanosine diffusion extracellular to periplasm | Deoxyguanosine [extracellular space] ⇌ Deoxyguanosine [periplasm] | several | - | - | -
DGSNt2pp: deoxyguanosine transport in via proton symport, periplasmatic | Deoxyguanosine [periplasm] + H+ [periplasm] → Deoxyguanosine [cytosol] + H+ [cytosol] | several | - | - | -
DINtex: Deoxyinosine diffusion extracellular to periplasm | Deoxyinosine [extracellular space] ⇌ Deoxyinosine [periplasm] | several | - | - | -
DINSt2pp: deoxyinosine transport in via proton symport, periplasmatic | Deoxyinosine [periplasm] + H+ [periplasm] → Deoxyinosine [cytosol] + H+ [cytosol] | several | - | - | -
DMSOtex: Dimethyl sulfoxide diffusion extracellular to periplasm | Dimethyl sulfoxide [extracellular space] ⇌ Dimethyl sulfoxide [periplasm] | several | - | - | -
DMStex: Dimethyl sulfide diffusion extracellular to periplasm | Dimethyl sulfide [extracellular space] ⇌ Dimethyl sulfide [periplasm] | several | - | - | -
DOPAt2pp: Dopamine transport out via proton symport, periplasmatic | Dopamine [cytosol] + H+ [cytosol] → Dopamine [periplasm] + H+ [periplasm] | several | - | - | -
DRIBtex: 2-deoxy-D-ribose diffusion extracellular to periplasm | 2-deoxy-D-ribose [extracellular space] ⇌ 2-deoxy-D-ribose [periplasm] | several | - | - | -
DRIBabcpp: Deoxyribose transport via ABC system, periplasmatic | ATP [cytosol] + 2-deoxy-D-ribose [periplasm] + H2O [cytosol] → ADP [cytosol] + 2-deoxy-D-ribose [cytosol] + H+ [cytosol] + phosphate [cytosol] | several | - | - | -
DURItex: Deoxyuridine diffusion extracellular to periplasm | Deoxyuridine [extracellular space] ⇌ Deoxyuridine [periplasm] | several | - | - | -
DURIt2pp: deoxyuridine transport in via proton symport, periplasmatic | Deoxyuridine [periplasm] + H+ [periplasm] → Deoxyuridine [cytosol] + H+ [cytosol] | several | - | - | -
ETHSO3tex: ethanesulfonate diffusion extracellular to periplasm | ethanesulfonate [extracellular space] ⇌ ethanesulfonate [periplasm] | several | - | - | -
ETHSO3abcpp: ethanesulfonate transport via ABC system, periplasmatic | ATP [cytosol] + ethanesulfonate [periplasm] + H2O [cytosol] → ADP [cytosol] + ethanesulfonate [cytosol] + H+ [cytosol] + phosphate [cytosol] | several | - | - | -